Organism: Miscanthus sinensis
Source: MapMan bin assignment (PLAZA 5.0)

Genes assigned to this bin (6):
Misin03G362400 Misin02G268200 Misin01G276400 MisinT312100 Misin01G343000 Misin04G374000

MapMan bin: Protein homeostasis > protein quality control > Hsp60 chaperone system > Hsp60-co-chaperone (Hsp10)
Identifier: 19.1.7.3
Parent bin: Protein homeostasis > protein quality control > Hsp60 chaperone system
